Organism: Stutzerimonas stutzeri ATCC 17588 = LMG 11199. Proteins placed by automatic annotation (unreviewed entries).

Sub-pathway: dUMP from dCTP (dUTP route)
Step 1 of 2: dCTP deaminase (EC 3.5.4.13). Genes: dcd (PSTAB_1256, A0A4P1S9Q3)
  dCTP + H2O + H(+) = dUTP + NH4(+) [RHEA:22680]
Step 2 of 2: dUTP diphosphatase (EC 3.6.1.23). Genes: dut (PSTAB_0507, A0A4P1SAS7)
  dUTP + H2O = dUMP + diphosphate + H(+) [RHEA:10248]

Pathway: dUMP biosynthesis (pyrimidine metabolism) in Stutzerimonas stutzeri ATCC 17588 = LMG 11199.
